Betaine biosynthesis via choline pathway in Tropicimonas isoalkanivorans

Class: Amine and polyamine biosynthesis. Proteins placed by automatic annotation (unreviewed entries).

Sub-pathway: betaine aldehyde from choline (cytochrome c reductase route)
Step 1 of 1: choline dehydrogenase (EC 1.1.99.1). Genes: SAMN04488094_101818 (A0A1I1EJ47)
  choline + A = betaine aldehyde + AH2 [RHEA:17433]

Not placed at a step:
Other members. Genes: betI (SAMN04488094_101816, A0A1I1EIS2)
